A KEGG organism pathway
Organism: Rhodocytophaga rosea (Prokaryotes > Bacteria > Bacteroidota > Rhodocytophaga)
The steps and any description are KEGG's general ones. This genome's genes are matched to them by orthology.

Reaction sequence 1
1. D-Glucose 1-phosphate => dTDP-glucose. dTTP + D-Glucose 1-phosphate <=> Diphosphate + dTDP-glucose (R02328, EC 2.7.7.24). Catalysed by glucose-1-phosphate thymidylyltransferase: GXP67_17565, rfbA (GXP67_17575), GXP67_29930.
2. dTDP-glucose => dTDP-4-oxo-6-deoxy-D-glucose. dTDP-glucose <=> dTDP-4-oxo-6-deoxy-D-glucose + H2O (R06513, EC 4.2.1.46). Catalysed by dTDP-glucose 4,6-dehydratase: rfbB (GXP67_17585), GXP67_17600.
3. dTDP-4-oxo-6-deoxy-D-glucose <=> dTDP-4-dehydro-beta-L-rhamnose (R06514, EC 5.1.3.13). Catalysed by dTDP-4-dehydrorhamnose 3,5-epimerase: rfbC (GXP67_16330), rfbC (GXP67_25705).
4. dTDP-4-dehydro-beta-L-rhamnose => dTDP-L-rhamnose. dTDP-L-rhamnose + NADP+ <=> dTDP-4-dehydro-beta-L-rhamnose + NADPH + H+ (R02777, EC 1.1.1.133). Catalysed by dTDP-4-dehydrorhamnose reductase: GXP67_09195, GXP67_09590.

Compounds on the reference map, across all species
D-Glucose 1-phosphate; dTDP-4-dehydro-beta-L-rhamnose; dTDP-glucose; dTDP-6-deoxy-beta-L-talose; dTDP-L-rhamnose; dTDP-4-amino-4,6-dideoxy-D-glucose; dTDP-D-glucuronate; dTDP-3,4-dioxo-2,6-dideoxy-D-glucose; dTDP-D-fucose; dTDP-4-dimethylamino-4,6-dideoxy-5-C-methyl-D-allose; dTDP-4-oxo-5-C-methyl-L-rhamnose; dTDP-4-amino-4,6-dideoxy-5-C-methyl-D-allose; dTDP-4-oxo-6-deoxy-D-glucose; dTDP-3-oxo-6-deoxy-D-glucose; dTDP-3-oxo-4,6-dideoxy-D-glucose; dTDP-3-amino-3,4,6-trideoxy-D-glucose; dTDP-D-desosamine; dTDP-6-deoxy-D-allose; dTDP-3-methyl-4-oxo-2,6-dideoxy-L-allose; dTDP-L-mycarose; Maltol; dTDP-L-megosamine; dTDP-L-olivose; dTDP-L-oleandrose; dTDP-4-oxo-2,6-dideoxy-D-glucose; dTDP-3-amino-3,6-dideoxy-D-glucose; dTDP-4-oxo-6-deoxy-D-allose; dTDP-4-oxo-2,6-dideoxy-L-mannose; dTDP-4-oxo-2,6-dideoxy-D-allose; dTDP-D-mycaminose; dTDP-3-amino-2,3,6-trideoxy-4-keto-D-glucose; dTDP-5-dimethyl-L-lyxose; dTDP-3-oxo-2,6-dideoxy-D-glucose; dTDP-2,6-dideoxy-D-kanosamine; dTDP-D-angolosamine; dTDP-4-oxo-2,3,6-trideoxy-D-glucose; dTDP-4-amino-2,3,4,6-tetradeoxy-D-glucose; dTDP-D-forosamine; dTDP-3-methyl-4-oxo-2,6-dideoxy-D-glucose; dTDP-3-amino-3,6-dideoxy-alpha-D-galactopyranose; dTDP-3-dimethylamino-3,6-dideoxy-alpha-D-galactopyranose; dTDP-3-dehydro-6-deoxy-alpha-D-galactopyranose; dTDP-3-acetamido-3,6-dideoxy-alpha-D-galactopyranose; dTDP-alpha-D-fucofuranose; dTDP-3-O-methyl-4-oxo-2,6-dideoxy-L-mannose; dTDP-3-N,N-dimethylamino-2,3,6-trideoxy-4-keto-D-glucose; dTDP-3-N,N-dimethylamino-4-oxo-2,3,6-trideoxy-L-allose; dTDP-4-hydroxyamino-4,6-dideoxy-alpha-D-glucose; dTDP-4-deoxy-4-thio-alpha-D-digitoxose; dTDP-3-O-methyl-beta-L-rhamnose; dTDP-4-oxo-alpha-D-xylose; dTDP-4-oxo-2-deoxy-alpha-D-pentos-2-ene; dTDP-4-oxo-2-deoxy-beta-L-xylose; dTDP-4-amino-2,4-dideoxy-beta-L-xylose; dTDP-4-methylamino-2,4-dideoxy-beta-L-xylose; dTDP-4-ethylamino-3-O-methyl-2,4-dideoxy-L-threo-pentopyranose; dTDP-3-methyl-4-oxo-alpha-D-ribopyranose; dTDP-madurosamine

Name of this pathway: Polyketide sugar unit biosynthesis - Rhodocytophaga rosea
KEGG pathway rhoz00523
Class: Metabolism > Metabolism of terpenoids and polyketides

Modules complete in this genome
  dTDP-L-Rha biosynthesis, Glc-1P => dTDP-L-Rha (M00793)

Related pathways
  Novobiocin biosynthesis; Amino sugar and nucleotide sugar metabolism; Streptomycin biosynthesis; Biosynthesis of enediyne antibiotics
